A KEGG organism pathway
Organism: Mesocricetus auratus (golden hamster) (Eukaryotes > Animals > Mammals > Rodents)
Derived from the reference map by orthology, which does not show that the pathway is active here.

Reaction sequence 1:
1) Propanoyl-CoA => (S)-Methylmalonyl-CoA. ATP + Propanoyl-CoA + HCO3- <=> ADP + Orthophosphate + (S)-Methylmalonyl-CoA (R01859, EC 6.4.1.3). Catalysed by propionyl-CoA carboxylase alpha subunit: Pcca (101823310); propionyl-CoA carboxylase beta subunit: Pccb (101827757).
2) (S)-Methylmalonyl-CoA => (R)-Methylmalonyl-CoA. (R)-Methylmalonyl-CoA <=> (S)-Methylmalonyl-CoA (R02765, EC 5.1.99.1). Catalysed by methylmalonyl-CoA/ethylmalonyl-CoA epimerase: Mcee (101823504).
3) (R)-Methylmalonyl-CoA <=> Succinyl-CoA (R00833, EC 5.4.99.2). Catalysed by methylmalonyl-CoA mutase: Mmut (101831488).

Reaction sequence 2 (genes listed for only part of it):
1) D-Ribulose 1,5-bisphosphate => 2-Phosphoglycolate + 3-Phospho-D-glycerate. Reaction R03140. No gene is listed for this step.
2) 2-Phosphoglycolate => Glycolate. 2-Phosphoglycolate + H2O <=> Glycolate + Orthophosphate (R01334, EC 3.1.3.18). Catalysed by phosphoglycolate phosphatase: Pgp (101832397).
3) Glycolate + Oxygen <=> Glyoxylate + Hydrogen peroxide (R00475, EC 1.1.3.15). Catalysed by (S)-2-hydroxy-acid oxidase: Hao1 (101833920), Hao2 (121142215).
4) Hydrogen peroxide => Oxygen. 2 Hydrogen peroxide <=> Oxygen + 2 H2O (R00009, EC 1.11.1.6). Catalysed by catalase: Cat (101824222).
5) From the product of step 3: Glyoxylate + L-Glutamate => 2-Oxoglutarate + Glycine. Glycine + 2-Oxoglutarate <=> Glyoxylate + L-Glutamate (R00372, EC 2.6.1.44). Catalysed by alanine-glyoxylate transaminase / (R)-3-amino-2-methylpropionate-pyruvate transaminase: Agxt2 (101838780); alanine-glyoxylate transaminase / serine-glyoxylate transaminase / serine-pyruvate transaminase: Agxt (101836461).
- Alternative to step 5: Glyoxylate => Glycine. L-Alanine + Glyoxylate <=> Pyruvate + Glycine (R00369, EC 2.6.1.44). Catalysed by alanine-glyoxylate transaminase / (R)-3-amino-2-methylpropionate-pyruvate transaminase: Agxt2; alanine-glyoxylate transaminase / serine-glyoxylate transaminase / serine-pyruvate transaminase: Agxt.
6) Glycine => L-Serine. 5,10-Methylenetetrahydrofolate + Glycine + H2O <=> Tetrahydrofolate + L-Serine (R00945, EC 2.1.2.1). Catalysed by glycine hydroxymethyltransferase: Shmt2 (101833272), Shmt1 (101839448).
7) L-Serine + Glyoxylate <=> Hydroxypyruvate + Glycine (R00588, EC 2.6.1.45). Catalysed by alanine-glyoxylate transaminase / serine-glyoxylate transaminase / serine-pyruvate transaminase: Agxt.
8) Hydroxypyruvate => D-Glycerate. D-Glycerate + NAD+ <=> Hydroxypyruvate + NADH + H+ (R01388, EC 1.1.1.81). Catalysed by glyoxylate/hydroxypyruvate reductase: Grhpr (101823575). Alternatively: D-Glycerate + NADP+ <=> Hydroxypyruvate + NADPH + H+ (R01392, EC 1.1.1.79, 1.1.1.81). Catalysed by glyoxylate/hydroxypyruvate reductase: Grhpr.
9) D-Glycerate => 3-Phospho-D-glycerate. Reaction R01514. No gene is listed for this step.
10) From the product of step 7: Glycine => Ammonia. Glycine + Tetrahydrofolate + NAD+ <=> 5,10-Methylenetetrahydrofolate + Ammonia + CO2 + NADH + H+ (R01221, EC 1.4.1.27). Catalysed by glycine cleavage system P protein (glycine dehydrogenase): Gldc (101825783); dihydrolipoyl dehydrogenase: Dld (101831240); glycine cleavage system T protein (aminomethyltransferase): Amt (101839922); glycine cleavage system H protein: Gcsh (101830966).

Reaction sequence 3 (genes listed for only part of it):
1) Acetyl-CoA + Oxaloacetate <=> Citrate. Citrate + CoA <=> Acetyl-CoA + H2O + Oxaloacetate (R00351, EC 2.3.3.1). Catalysed by citrate synthase: Cs (101826819).
2) Citrate <=> cis-Aconitate. Citrate <=> cis-Aconitate + H2O (R01325, EC 4.2.1.3). Catalysed by aconitate hydratase: Aco1 (101826983), Aco2 (101840520).
3) cis-Aconitate <=> Isocitrate. Isocitrate <=> cis-Aconitate + H2O (R01900, EC 4.2.1.3). Catalysed by aconitate hydratase: Aco1, Aco2.
4) Isocitrate => Glyoxylate. Reaction R00479. No gene is listed for this step.
5) Acetyl-CoA + Glyoxylate => (S)-Malate. Reaction R00472 or R00473 then R10612. No gene is listed for this step.
6) (S)-Malate <=> Oxaloacetate. (S)-Malate + NAD+ <=> Oxaloacetate + NADH + H+ (R00342, EC 1.1.1.37). Catalysed by malate dehydrogenase: Mdh1 (101833324); malate dehydrogenase: Mdh2 (101844686).

Further reactions:
- Acetyl-CoA => Acetoacetyl-CoA. 2 Acetyl-CoA <=> CoA + Acetoacetyl-CoA (R00238, EC 2.3.1.9). Catalysed by acetyl-CoA C-acetyltransferase: Acat1 (101834622), 106023252, 121132796.
- (2S)-Ethylmalonyl-CoA <=> (2R)-Ethylmalonyl-CoA (R09979, EC 5.1.99.1). Catalysed by methylmalonyl-CoA/ethylmalonyl-CoA epimerase: Mcee.
- Glycolate <=> Glyoxylate. Glycolate + NADP+ <=> Glyoxylate + NADPH + H+ (R00465, EC 1.1.1.79). Catalysed by glyoxylate/hydroxypyruvate reductase: Grhpr.
- L-Glutamate => L-Glutamine. ATP + L-Glutamate + Ammonia <=> ADP + Orthophosphate + L-Glutamine (R00253, EC 6.3.1.2). Catalysed by glutamine synthetase: Glul (101825830).
- Hydroxypyruvate <=> 2-Hydroxy-3-oxopropanoate (R01394, EC 5.3.1.22). Catalysed by hydroxypyruvate isomerase: Hyi (101828671).
- D-Glycerate => 2-Phospho-D-glycerate. D-Glycerate + ATP <=> 2-Phospho-D-glycerate + ADP (R08572, EC 2.7.1.165). Catalysed by glycerate 2-kinase: Glyctk (101843061).
- Acetate => Acetyl-CoA. ATP + Acetate + CoA <=> AMP + Diphosphate + Acetyl-CoA (R00235, EC 6.2.1.1). Catalysed by acetyl-CoA synthetase: Acss2 (101830110), Acss1 (101833505).
- 4-Hydroxy-2-oxoglutarate <=> Pyruvate + Glyoxylate (R00470, EC 4.1.3.16). Catalysed by 4-hydroxy-2-oxoglutarate aldolase: Hoga1 (101824115).
- N-Formylderivatives => Formate. L-Formylkynurenine + H2O <=> Formate + L-Kynurenine (R01959, EC 3.5.1.9). Catalysed by arylformamidase: Afmid (101843130).

Name of this pathway: Glyoxylate and dicarboxylate metabolism - Mesocricetus auratus (golden hamster)
KEGG pathway maua00630
Class: Metabolism > Carbohydrate metabolism

Modules complete in this genome:
- Propanoyl-CoA metabolism, propanoyl-CoA => succinyl-CoA (M00741)
- Glycine cleavage system (M00621)
